Tp57577_TGAC_v2_gene16459 targets
Trifolium pratense, PlantRegMap

Method: promoter scan with the factor's binding motif, no further support

Genes with the motif in their promoter (322):
Tp57577_TGAC_v2_gene5200, Tp57577_TGAC_v2_gene9632, Tp57577_TGAC_v2_gene32352, Tp57577_TGAC_v2_gene12626, Tp57577_TGAC_v2_gene8137, Tp57577_TGAC_v2_gene34540, Tp57577_TGAC_v2_gene5045, Tp57577_TGAC_v2_gene36669, Tp57577_TGAC_v2_gene29095, Tp57577_TGAC_v2_gene22711, Tp57577_TGAC_v2_gene33553, Tp57577_TGAC_v2_gene22383, Tp57577_TGAC_v2_gene19768, Tp57577_TGAC_v2_gene35173, Tp57577_TGAC_v2_gene1561, Tp57577_TGAC_v2_gene34375, Tp57577_TGAC_v2_gene4879, Tp57577_TGAC_v2_gene26551, Tp57577_TGAC_v2_gene6648, Tp57577_TGAC_v2_gene22467, Tp57577_TGAC_v2_gene33007, Tp57577_TGAC_v2_gene20854, Tp57577_TGAC_v2_gene37447, Tp57577_TGAC_v2_gene6383, Tp57577_TGAC_v2_gene9919,
Tp57577_TGAC_v2_gene12308, Tp57577_TGAC_v2_gene5753, Tp57577_TGAC_v2_gene15847, Tp57577_TGAC_v2_gene5655, Tp57577_TGAC_v2_gene12470, Tp57577_TGAC_v2_gene19169, Tp57577_TGAC_v2_gene36434, Tp57577_TGAC_v2_gene35333, Tp57577_TGAC_v2_gene23755, Tp57577_TGAC_v2_gene21159, Tp57577_TGAC_v2_gene21887, Tp57577_TGAC_v2_gene28223, Tp57577_TGAC_v2_gene22989, Tp57577_TGAC_v2_gene31064, Tp57577_TGAC_v2_gene36500, Tp57577_TGAC_v2_gene1117, Tp57577_TGAC_v2_gene6110, Tp57577_TGAC_v2_gene19106, Tp57577_TGAC_v2_gene29022, Tp57577_TGAC_v2_gene1929, Tp57577_TGAC_v2_gene8414, Tp57577_TGAC_v2_gene2857, Tp57577_TGAC_v2_gene26631, Tp57577_TGAC_v2_gene17807, Tp57577_TGAC_v2_gene5366,
Tp57577_TGAC_v2_gene36637, Tp57577_TGAC_v2_gene22932, Tp57577_TGAC_v2_gene9331, Tp57577_TGAC_v2_gene29681, Tp57577_TGAC_v2_gene27829, Tp57577_TGAC_v2_gene27293, Tp57577_TGAC_v2_gene4448, Tp57577_TGAC_v2_gene37937, Tp57577_TGAC_v2_gene25923, Tp57577_TGAC_v2_gene36950, Tp57577_TGAC_v2_gene33878, Tp57577_TGAC_v2_gene17014, Tp57577_TGAC_v2_gene13664, Tp57577_TGAC_v2_gene39071, Tp57577_TGAC_v2_gene28273, Tp57577_TGAC_v2_gene22520, Tp57577_TGAC_v2_gene37240, Tp57577_TGAC_v2_gene17665, Tp57577_TGAC_v2_gene39486, Tp57577_TGAC_v2_gene9818, Tp57577_TGAC_v2_gene25434, Tp57577_TGAC_v2_gene22751, Tp57577_TGAC_v2_gene10225, Tp57577_TGAC_v2_gene14067, Tp57577_TGAC_v2_gene32394,
Tp57577_TGAC_v2_gene7547, Tp57577_TGAC_v2_gene33458, Tp57577_TGAC_v2_gene21047, Tp57577_TGAC_v2_gene34823, Tp57577_TGAC_v2_gene5789, Tp57577_TGAC_v2_gene2978, Tp57577_TGAC_v2_gene29801, Tp57577_TGAC_v2_gene8659, Tp57577_TGAC_v2_gene29796, Tp57577_TGAC_v2_gene29610, Tp57577_TGAC_v2_gene21100, Tp57577_TGAC_v2_gene542, Tp57577_TGAC_v2_gene23613, Tp57577_TGAC_v2_gene13820, Tp57577_TGAC_v2_gene32198, Tp57577_TGAC_v2_gene11421, Tp57577_TGAC_v2_gene32853, Tp57577_TGAC_v2_gene12637, Tp57577_TGAC_v2_gene13629, Tp57577_TGAC_v2_gene17280, Tp57577_TGAC_v2_gene5941, Tp57577_TGAC_v2_gene12390, Tp57577_TGAC_v2_gene5151, Tp57577_TGAC_v2_gene35018, Tp57577_TGAC_v2_gene32721,
Tp57577_TGAC_v2_gene23453, Tp57577_TGAC_v2_gene8271, Tp57577_TGAC_v2_gene16265, Tp57577_TGAC_v2_gene33869, Tp57577_TGAC_v2_gene13792, Tp57577_TGAC_v2_gene33603, Tp57577_TGAC_v2_gene14540, Tp57577_TGAC_v2_gene34635, Tp57577_TGAC_v2_gene37214, Tp57577_TGAC_v2_gene33965, Tp57577_TGAC_v2_gene17055, Tp57577_TGAC_v2_gene31635, Tp57577_TGAC_v2_gene18435, Tp57577_TGAC_v2_gene6271, Tp57577_TGAC_v2_gene38519, Tp57577_TGAC_v2_gene39076, Tp57577_TGAC_v2_gene7898, Tp57577_TGAC_v2_gene20744, Tp57577_TGAC_v2_gene4228, Tp57577_TGAC_v2_gene32436, Tp57577_TGAC_v2_gene9637, Tp57577_TGAC_v2_gene14296, Tp57577_TGAC_v2_gene2955, Tp57577_TGAC_v2_gene25246, Tp57577_TGAC_v2_gene28878,
Tp57577_TGAC_v2_gene25962, Tp57577_TGAC_v2_gene6660, Tp57577_TGAC_v2_gene38881, Tp57577_TGAC_v2_gene20124, Tp57577_TGAC_v2_gene24187, Tp57577_TGAC_v2_gene25863, Tp57577_TGAC_v2_gene9950, Tp57577_TGAC_v2_gene7582, Tp57577_TGAC_v2_gene34137, Tp57577_TGAC_v2_gene12337, Tp57577_TGAC_v2_gene16237, Tp57577_TGAC_v2_gene10039, Tp57577_TGAC_v2_gene22472, Tp57577_TGAC_v2_gene33129, Tp57577_TGAC_v2_gene9067, Tp57577_TGAC_v2_gene4458, Tp57577_TGAC_v2_gene34173, Tp57577_TGAC_v2_gene20570, Tp57577_TGAC_v2_gene39267, Tp57577_TGAC_v2_gene36745, Tp57577_TGAC_v2_gene38266, Tp57577_TGAC_v2_gene1696, Tp57577_TGAC_v2_gene38339, Tp57577_TGAC_v2_gene3445, Tp57577_TGAC_v2_gene277,
Tp57577_TGAC_v2_gene35683, Tp57577_TGAC_v2_gene22550, Tp57577_TGAC_v2_gene14059, Tp57577_TGAC_v2_gene10276, Tp57577_TGAC_v2_gene30514, Tp57577_TGAC_v2_gene4615, Tp57577_TGAC_v2_gene28551, Tp57577_TGAC_v2_gene13202, Tp57577_TGAC_v2_gene33433, Tp57577_TGAC_v2_gene8515, Tp57577_TGAC_v2_gene29933, Tp57577_TGAC_v2_gene12773, Tp57577_TGAC_v2_gene33115, Tp57577_TGAC_v2_gene26735, Tp57577_TGAC_v2_gene4038, Tp57577_TGAC_v2_gene11235, Tp57577_TGAC_v2_gene21522, Tp57577_TGAC_v2_gene13303, Tp57577_TGAC_v2_gene33112, Tp57577_TGAC_v2_gene5395, Tp57577_TGAC_v2_gene39482, Tp57577_TGAC_v2_gene12137, Tp57577_TGAC_v2_gene29202, Tp57577_TGAC_v2_gene20153, Tp57577_TGAC_v2_gene7746,
Tp57577_TGAC_v2_gene31220, Tp57577_TGAC_v2_gene15864, Tp57577_TGAC_v2_gene18587, Tp57577_TGAC_v2_gene22455, Tp57577_TGAC_v2_gene8180, Tp57577_TGAC_v2_gene3609, Tp57577_TGAC_v2_gene28406, Tp57577_TGAC_v2_gene2601, Tp57577_TGAC_v2_gene32908, Tp57577_TGAC_v2_gene17802, Tp57577_TGAC_v2_gene28220, Tp57577_TGAC_v2_gene34946, Tp57577_TGAC_v2_gene2268, Tp57577_TGAC_v2_gene24364, Tp57577_TGAC_v2_gene1246, Tp57577_TGAC_v2_gene11686, Tp57577_TGAC_v2_gene19608, Tp57577_TGAC_v2_gene30204, Tp57577_TGAC_v2_gene7549, Tp57577_TGAC_v2_gene33014, Tp57577_TGAC_v2_gene30533, Tp57577_TGAC_v2_gene33928, Tp57577_TGAC_v2_gene12524, Tp57577_TGAC_v2_gene12261, Tp57577_TGAC_v2_gene40862,
Tp57577_TGAC_v2_gene9350, Tp57577_TGAC_v2_gene339, Tp57577_TGAC_v2_gene20809, Tp57577_TGAC_v2_gene37357, Tp57577_TGAC_v2_gene2100, Tp57577_TGAC_v2_gene39620, Tp57577_TGAC_v2_gene36126, Tp57577_TGAC_v2_gene8895, Tp57577_TGAC_v2_gene30876, Tp57577_TGAC_v2_gene34474, Tp57577_TGAC_v2_gene38006, Tp57577_TGAC_v2_gene33523, Tp57577_TGAC_v2_gene359, Tp57577_TGAC_v2_gene19554, Tp57577_TGAC_v2_gene34434, Tp57577_TGAC_v2_gene1142, Tp57577_TGAC_v2_gene31218, Tp57577_TGAC_v2_gene24184, Tp57577_TGAC_v2_gene28909, Tp57577_TGAC_v2_gene15230, Tp57577_TGAC_v2_gene16211, Tp57577_TGAC_v2_gene9180, Tp57577_TGAC_v2_gene30158, Tp57577_TGAC_v2_gene19746, Tp57577_TGAC_v2_gene31372,
Tp57577_TGAC_v2_gene27251, Tp57577_TGAC_v2_gene25516, Tp57577_TGAC_v2_gene24120, Tp57577_TGAC_v2_gene22583, Tp57577_TGAC_v2_gene23220, Tp57577_TGAC_v2_gene7324, Tp57577_TGAC_v2_gene10913, Tp57577_TGAC_v2_gene11782, Tp57577_TGAC_v2_gene3249, Tp57577_TGAC_v2_gene23676, Tp57577_TGAC_v2_gene32611, Tp57577_TGAC_v2_gene40332, Tp57577_TGAC_v2_gene40258, Tp57577_TGAC_v2_gene17084, Tp57577_TGAC_v2_gene9584, Tp57577_TGAC_v2_gene2290, Tp57577_TGAC_v2_gene8637, Tp57577_TGAC_v2_gene31106, Tp57577_TGAC_v2_gene40090, Tp57577_TGAC_v2_gene10149, Tp57577_TGAC_v2_gene9313, Tp57577_TGAC_v2_gene14905, Tp57577_TGAC_v2_gene18744, Tp57577_TGAC_v2_gene10658, Tp57577_TGAC_v2_gene11856,
Tp57577_TGAC_v2_gene35337, Tp57577_TGAC_v2_gene38023, Tp57577_TGAC_v2_gene33362, Tp57577_TGAC_v2_gene130, Tp57577_TGAC_v2_gene6287, Tp57577_TGAC_v2_gene18055, Tp57577_TGAC_v2_gene14099, Tp57577_TGAC_v2_gene13980, Tp57577_TGAC_v2_gene14223, Tp57577_TGAC_v2_gene14746, Tp57577_TGAC_v2_gene30998, Tp57577_TGAC_v2_gene34602, Tp57577_TGAC_v2_gene1458, Tp57577_TGAC_v2_gene38304, Tp57577_TGAC_v2_gene19953, Tp57577_TGAC_v2_gene16479, Tp57577_TGAC_v2_gene6363, Tp57577_TGAC_v2_gene19833, Tp57577_TGAC_v2_gene39721, Tp57577_TGAC_v2_gene24737, Tp57577_TGAC_v2_gene3726, Tp57577_TGAC_v2_gene26979, Tp57577_TGAC_v2_gene21081, Tp57577_TGAC_v2_gene16047, Tp57577_TGAC_v2_gene35020,
Tp57577_TGAC_v2_gene21726, Tp57577_TGAC_v2_gene38707, Tp57577_TGAC_v2_gene1989, Tp57577_TGAC_v2_gene35374, Tp57577_TGAC_v2_gene22289, Tp57577_TGAC_v2_gene29220, Tp57577_TGAC_v2_gene9626, Tp57577_TGAC_v2_gene17911, Tp57577_TGAC_v2_gene28345, Tp57577_TGAC_v2_gene25018, Tp57577_TGAC_v2_gene13861, Tp57577_TGAC_v2_gene20553, Tp57577_TGAC_v2_gene1985, Tp57577_TGAC_v2_gene9707, Tp57577_TGAC_v2_gene18825, Tp57577_TGAC_v2_gene20537, Tp57577_TGAC_v2_gene12970, Tp57577_TGAC_v2_gene32758, Tp57577_TGAC_v2_gene4427, Tp57577_TGAC_v2_gene24250, Tp57577_TGAC_v2_gene14124, Tp57577_TGAC_v2_gene1351, Tp57577_TGAC_v2_gene30125, Tp57577_TGAC_v2_gene31202, Tp57577_TGAC_v2_gene38014,
Tp57577_TGAC_v2_gene27927, Tp57577_TGAC_v2_gene32362, Tp57577_TGAC_v2_gene35910, Tp57577_TGAC_v2_gene24471, Tp57577_TGAC_v2_gene5490, Tp57577_TGAC_v2_gene25631, Tp57577_TGAC_v2_gene4523, Tp57577_TGAC_v2_gene32309, Tp57577_TGAC_v2_gene22940, Tp57577_TGAC_v2_gene32854, Tp57577_TGAC_v2_gene36375, Tp57577_TGAC_v2_gene6677, Tp57577_TGAC_v2_gene22246, Tp57577_TGAC_v2_gene37259, Tp57577_TGAC_v2_gene39960, Tp57577_TGAC_v2_gene1244, Tp57577_TGAC_v2_gene9573, Tp57577_TGAC_v2_gene3210, Tp57577_TGAC_v2_gene7593, Tp57577_TGAC_v2_gene39663, Tp57577_TGAC_v2_gene18098, Tp57577_TGAC_v2_gene19960
